Taurine and hypotaurine metabolism in unclassified Phascolarctobacterium (metagenomic species pangenome msp_1495)
Subsystem of Gut microbiome atlas model msp_1495, a genome-scale metabolic model of unclassified Phascolarctobacterium (metagenomic species pangenome msp_1495). It holds 3 reactions.
The model file names no subsystems; reactions are grouped by the subsystem or pathway that their identifiers have in BiGG, VMH, KEGG or MetaCyc, so a group may be only a fragment of its pathway.

1. Acetyl-CoA:orthophosphate acetyltransferase, EC 2.3.1.8
   Phosphate + Acetyl-CoA + H+ <-> CoA + Acetylphosphate  (cytosol)

2. ATP:acetate phosphotransferase, EC 2.7.2.1, 2.7.2.15
   ADP + Acetylphosphate -> ATP + Acetate + H+  (cytosol)

3. rxn01758
   H2O + NAD + 3-Sulfinoalanine -> NADH + H+ + L-Cysteate  (cytosol)